Galactose metabolism - Vibrio chaetopteri
KEGG pathway vck00052
Organism: Vibrio chaetopteri (Prokaryotes > Bacteria > other Gammaproteobacteria > Vibrio)
Genes are placed on KEGG's reference pathway by orthology. The organism may not use every step.
Class: Metabolism > Carbohydrate metabolism

## Galactose degradation, Leloir pathway, galactose => alpha-D-glucose-1P (module M00632, complete in this genome)
(1) D-Galactose <=> alpha-D-Galactose (R10619, EC 5.1.3.3). Catalysed by aldose 1-epimerase: PG915_10010, galM (PG915_19975).
(2) alpha-D-Galactose => alpha-D-Galactose 1-phosphate. ATP + alpha-D-Galactose <=> ADP + alpha-D-Galactose 1-phosphate (R01092, EC 2.7.1.6). Catalysed by galactokinase: galK (PG915_19970).
(3) alpha-D-Galactose 1-phosphate + UDP-glucose <=> UDP-alpha-D-galactose + D-Glucose 1-phosphate. UDP-glucose + alpha-D-Galactose 1-phosphate <=> D-Glucose 1-phosphate + UDP-alpha-D-galactose (R00955, EC 2.7.7.12). Catalysed by UDPglucose--hexose-1-phosphate uridylyltransferase: PG915_19965.
(4) UDP-alpha-D-galactose <=> UDP-glucose. UDP-glucose <=> UDP-alpha-D-galactose (R00291, EC 5.1.3.2). Catalysed by UDP-glucose 4-epimerase: galE (PG915_22985).

## Further reactions
* D-Tagatose 6-phosphate <=> D-Tagatose 1,6-bisphosphate. D-Tagatose 6-phosphate + ATP <=> D-Tagatose 1,6-bisphosphate + ADP (R03236, EC 2.7.1.11). Catalysed by 6-phosphofructokinase 1: pfkA (PG915_15750).
* D-Tagatose 1,6-bisphosphate <=> Glycerone phosphate + D-Glyceraldehyde 3-phosphate (R01069, EC 4.1.2.40). Catalysed by tagatose 1,6-diphosphate aldolase GatY/KbaY: gatY (PG915_19645); D-tagatose-1,6-bisphosphate aldolase subunit GatZ/KbaZ: gatZ (PG915_19670).
* D-Tagatose 6-phosphate <=> D-Tagatose 1,6-bisphosphate. CTP + D-Tagatose 6-phosphate <=> CDP + D-Tagatose 1,6-bisphosphate (R03237, EC 2.7.1.11). Catalysed by 6-phosphofructokinase 1: pfkA.
* D-Tagatose 6-phosphate <=> D-Tagatose 1,6-bisphosphate. UTP + D-Tagatose 6-phosphate <=> UDP + D-Tagatose 1,6-bisphosphate (R03238, EC 2.7.1.11). Catalysed by 6-phosphofructokinase 1: pfkA.
* D-Tagatose 6-phosphate <=> D-Tagatose 1,6-bisphosphate. ITP + D-Tagatose 6-phosphate <=> IDP + D-Tagatose 1,6-bisphosphate (R03239, EC 2.7.1.11). Catalysed by 6-phosphofructokinase 1: pfkA.
* Galactitol => Galactitol 1-phosphate. Galactitol + Protein N(pi)-phospho-L-histidine <=> Galactitol 1-phosphate + Protein histidine (R05570, EC 2.7.1.200). Catalysed by galactitol PTS system EIIA component: gatA (PG915_19665); galactitol PTS system EIIB component: gatB (PG915_19660); galactitol PTS system EIIC component: PG915_19655.
* Galactitol 1-phosphate => D-Tagatose 6-phosphate. Galactitol 1-phosphate + NAD+ <=> D-Tagatose 6-phosphate + NADH + H+ (R05571, EC 1.1.1.251). Catalysed by galactitol-1-phosphate 5-dehydrogenase: PG915_19650.
* Lactose => alpha-D-Glucose + D-Galactose. Lactose + H2O <=> alpha-D-Glucose + D-Galactose (R01678, EC 3.2.1.23). Catalysed by beta-galactosidase: PG915_19960.
* Galactan => D-Galactose. Galactan + H2O <=> D-Galactose + Galactan (R01105, EC 3.2.1.23). Catalysed by beta-galactosidase: PG915_19960.
* alpha-D-Galactosyl-(1->3)-1D-myo-inositol <=> D-Galactose + myo-Inositol. alpha-D-Galactosyl-(1->3)-1D-myo-inositol + H2O <=> myo-Inositol + D-Galactose (R01194, EC 3.2.1.22). Catalysed by alpha-galactosidase: PG915_06570, PG915_19930.
* Raffinose => Sucrose. Raffinose + H2O <=> D-Galactose + Sucrose (R01103, EC 3.2.1.22). Catalysed by alpha-galactosidase: PG915_06570, PG915_19930.
* Sucrose => D-Glucose + D-Fructose. Sucrose + H2O <=> D-Fructose + D-Glucose (R00801, EC 3.2.1.10, 3.2.1.20, 3.2.1.26). Catalysed by oligo-1,6-glucosidase: PG915_21275, PG915_21480; alpha-glucosidase: malZ (PG915_05175), PG915_05325; beta-fructofuranosidase: PG915_18630, PG915_20375.
* Raffinose => Melibiose. Raffinose + H2O <=> Melibiose + D-Fructose (R02410, EC 3.2.1.26). Catalysed by beta-fructofuranosidase: PG915_18630, PG915_20375.
* Melibiose => D-Galactose + D-Glucose. Melibiose + H2O <=> D-Galactose + D-Glucose (R01101, EC 3.2.1.22). Catalysed by alpha-galactosidase: PG915_06570, PG915_19930.
* Stachyose => D-Galactose + Raffinose. Stachyose + H2O <=> Raffinose + D-Galactose (R03634, EC 3.2.1.22). Catalysed by alpha-galactosidase: PG915_06570, PG915_19930.
* Stachyose => D-Gal alpha 1->6D-Gal alpha 1->6D-Glucose. Stachyose + H2O <=> D-Gal alpha 1->6D-Gal alpha 1->6D-Glucose + D-Fructose (R03635, EC 3.2.1.26). Catalysed by beta-fructofuranosidase: PG915_18630, PG915_20375.
* D-Gal alpha 1->6D-Gal alpha 1->6D-Glucose => Melibiose + D-Galactose. D-Gal alpha 1->6D-Gal alpha 1->6D-Glucose + H2O <=> D-Galactose + Melibiose (R05549, EC 3.2.1.22). Catalysed by alpha-galactosidase: PG915_06570, PG915_19930.
* D-Glucose 1-phosphate <=> UDP-glucose. UTP + D-Glucose 1-phosphate <=> Diphosphate + UDP-glucose (R00289, EC 2.7.7.9). Catalysed by UTP--glucose-1-phosphate uridylyltransferase: galU (PG915_01990), galU (PG915_14120).
* D-Glucose 1-phosphate <=> alpha-D-Glucose 6-phosphate (R00959, EC 5.4.2.2). Catalysed by phosphoglucomutase: pgm (PG915_13200).
* 3-beta-D-Galactosyl-sn-glycerol <=> Glycerol + D-Galactose. 3-beta-D-Galactosyl-sn-glycerol + H2O <=> D-Galactose + Glycerol (R01104, EC 3.2.1.22). Catalysed by alpha-galactosidase: PG915_06570, PG915_19930.
* Epimelibiose <=> D-Mannose + D-Galactose. Epimelibiose + H2O <=> D-Mannose + D-Galactose (R01329, EC 3.2.1.22). Catalysed by alpha-galactosidase: PG915_06570, PG915_19930.
* Melibiitol <=> D-Sorbitol + D-Galactose. Melibiitol + H2O <=> D-Sorbitol + D-Galactose (R02926, EC 3.2.1.22). Catalysed by alpha-galactosidase: PG915_06570, PG915_19930.

## Modules complete in this genome
* Galactose degradation, Leloir pathway, galactose => alpha-D-glucose-1P (M00632)
* UDP-Gal biosynthesis, Gal => UDP-Gal (M00554)
